MapMan bin: Chromatin organisation > post-translational histone modification > histone lysine methylation > COMPASS histone trimethylation complex > component WDR5
Species: Solanum lycopersicum
Database: MapMan bin assignment (PLAZA 5.0)
Identifier: 12.3.3.1.3
Parent bin: Chromatin organisation > post-translational histone modification > histone lysine methylation > COMPASS histone trimethylation complex

Genes assigned to this bin (2):
- LOC101249316 (COMPASS-like H3K4 histone methylase component WDR5A)
- LOC101258184 (COMPASS-like H3K4 histone methylase component WDR5B)
